Glyoxylate cycle in Streptomyces ficellus

Class: Carbohydrate metabolism. Proteins placed by automatic annotation (unreviewed entries).

Sub-pathway: (S)-malate from isocitrate
Step 2 of 2: malate synthase (EC 2.3.3.9). Genes: EIZ62_05810 (A0A6I6F2B1), EIZ62_01390 (A0A6I6F7N9)
  glyoxylate + acetyl-CoA + H2O = (S)-malate + CoA + H(+) [RHEA:18181]
